Organism: Planktothrix paucivesiculata PCC 9631. Proteins placed by automatic annotation (unreviewed entries).

Other members. Genes: efp (PL9631_500019, A0A7Z9BQH3)

Pathway: polypeptide chain elongation (protein biosynthesis) in Planktothrix paucivesiculata PCC 9631.
